Organism: Salinimonas iocasae. Proteins placed by automatic annotation (unreviewed entries).

Sub-pathway: phosphatidylethanolamine from CDP-diacylglycerol
Step 2 of 2: phosphatidylserine decarboxylase (EC 4.1.1.65). Genes: psd (FBQ74_15410, A0A5B7YH95)
  a 1,2-diacyl-sn-glycero-3-phospho-L-serine + H(+) = a 1,2-diacyl-sn-glycero-3-phosphoethanolamine + CO2 [RHEA:20828]

Pathway: phosphatidylethanolamine biosynthesis (phospholipid metabolism) in Salinimonas iocasae.
